Organism: Musa acuminata
Source: MapMan bin assignment (PLAZA 5.0)

Genes assigned to this bin (5):
Ma06_g38250, Ma04_g25960, Ma05_g24710, Ma08_g25090, Ma09_g12010

MapMan bin: Solute transport > porins > outer membrane porin (OEP40)
Identifier: 24.4.6
Parent bin: Solute transport > porins
